# Folate biosynthesis - Brucella anthropi OAB
KEGG pathway oah00790
Organism: Brucella anthropi OAB (Prokaryotes > Bacteria > Alphaproteobacteria > Brucella)
The steps and any description are KEGG's general ones. This genome's genes are matched to them by orthology.
Class: Metabolism > Metabolism of cofactors and vitamins

Tetrahydrofolate biosynthesis, GTP => THF (module M00126, complete in this genome):
Step 1: GTP => Formamidopyrimidine nucleoside triphosphate. GTP + H2O <=> Formamidopyrimidine nucleoside triphosphate (R00428, EC 3.5.4.16). Catalysed by GTP cyclohydrolase IA: folE (DR92_1654).
Step 2: Formamidopyrimidine nucleoside triphosphate => 2,5-Diaminopyrimidine nucleoside triphosphate. Formamidopyrimidine nucleoside triphosphate + H2O <=> 2,5-Diaminopyrimidine nucleoside triphosphate + Formate (R05046, EC 3.5.4.16). Catalysed by GTP cyclohydrolase IA: folE.
Step 3: 2,5-Diaminopyrimidine nucleoside triphosphate <=> 2,5-Diamino-6-(5'-triphosphoryl-3',4'-trihydroxy-2'-oxopentyl)-amino-4-oxopyrimidine (R05048, EC 3.5.4.16). Catalysed by GTP cyclohydrolase IA: folE.
Step 4: 2,5-Diamino-6-(5'-triphosphoryl-3',4'-trihydroxy-2'-oxopentyl)-amino-4-oxopyrimidine => 7,8-Dihydroneopterin 3'-triphosphate. 7,8-Dihydroneopterin 3'-triphosphate + H2O <=> 2,5-Diamino-6-(5'-triphosphoryl-3',4'-trihydroxy-2'-oxopentyl)-amino-4-oxopyrimidine (R04639, EC 3.5.4.16). Catalysed by GTP cyclohydrolase IA: folE.
Step 5: 7,8-Dihydroneopterin 3'-triphosphate => Dihydroneopterin phosphate. 7,8-Dihydroneopterin 3'-triphosphate + H2O <=> Dihydroneopterin phosphate + Diphosphate (R04638, EC 3.6.1.67). Catalysed by dihydroneopterin triphosphate diphosphatase: DR92_4579.
Step 6: Dihydroneopterin phosphate => 7,8-Dihydroneopterin. Reaction R04621. No gene is listed for this step.
Step 7: 7,8-Dihydroneopterin => 6-(Hydroxymethyl)-7,8-dihydropterin. 7,8-Dihydroneopterin <=> Glycolaldehyde + 6-(Hydroxymethyl)-7,8-dihydropterin (R03504, EC 4.1.2.25). Catalysed by 7,8-dihydroneopterin aldolase/epimerase/oxygenase: folB (DR92_1610).
Step 8: 6-(Hydroxymethyl)-7,8-dihydropterin => 6-Hydroxymethyl-7,8-dihydropterin diphosphate. ATP + 6-(Hydroxymethyl)-7,8-dihydropterin <=> AMP + 6-Hydroxymethyl-7,8-dihydropterin diphosphate (R03503, EC 2.7.6.3). Catalysed by 2-amino-4-hydroxy-6-hydroxymethyldihydropteridine diphosphokinase: folK (DR92_1611).
Step 9: From the product of step 7: 6-(Hydroxymethyl)-7,8-dihydropterin => Dihydropteroate. 6-(Hydroxymethyl)-7,8-dihydropterin + 4-Aminobenzoate <=> Dihydropteroate + H2O (R03066, EC 2.5.1.15). Catalysed by dihydropteroate synthase: folP (DR92_1609).
Step 10: From the product of step 8: 6-Hydroxymethyl-7,8-dihydropterin diphosphate => Dihydropteroate. 6-Hydroxymethyl-7,8-dihydropterin diphosphate + 4-Aminobenzoate <=> Diphosphate + Dihydropteroate (R03067, EC 2.5.1.15). Catalysed by dihydropteroate synthase: folP.
Step 11: Dihydropteroate => Dihydrofolate. ATP + Dihydropteroate + L-Glutamate <=> ADP + Orthophosphate + Dihydrofolate (R02237, EC 6.3.2.12, 6.3.2.17). Catalysed by dihydrofolate synthase / folylpolyglutamate synthase: folC (DR92_352).
Step 12: Dihydrofolate <=> Tetrahydrofolate. Tetrahydrofolate + NAD+ <=> Dihydrofolate + NADH + H+ (R00936, EC 1.5.1.3). Catalysed by dihydrofolate reductase: DR92_1279. Alternatively: Tetrahydrofolate + NADP+ <=> Dihydrofolate + NADPH + H+ (R00939, EC 1.5.1.3). Catalysed by dihydrofolate reductase: DR92_1279.

PreQ1 biosynthesis, GTP => 7-Aminomethyl-7-deazaguanine (module M00988, complete in this genome):
Step 1: GTP => Formamidopyrimidine nucleoside triphosphate. Reaction R00428 (folE), as in step 1 of module M00126.
Step 2: Formamidopyrimidine nucleoside triphosphate => 2,5-Diaminopyrimidine nucleoside triphosphate. Reaction R05046 (folE), as in step 2 of module M00126.
Step 3: 2,5-Diaminopyrimidine nucleoside triphosphate => 2,5-Diamino-6-(5'-triphosphoryl-3',4'-trihydroxy-2'-oxopentyl)-amino-4-oxopyrimidine. Reaction R05048 (folE), as in step 3 of module M00126.
Step 4: 2,5-Diamino-6-(5'-triphosphoryl-3',4'-trihydroxy-2'-oxopentyl)-amino-4-oxopyrimidine => 7,8-Dihydroneopterin 3'-triphosphate. Reaction R04639 (folE), as in step 4 of module M00126.
Step 5: 7,8-Dihydroneopterin 3'-triphosphate => 6-Carboxy-5,6,7,8-tetrahydropterin. 7,8-Dihydroneopterin 3'-triphosphate + H2O <=> 6-Carboxy-5,6,7,8-tetrahydropterin + Acetaldehyde + Triphosphate (R09959, EC 4.1.2.50). Catalysed by 6-pyruvoyltetrahydropterin/6-carboxytetrahydropterin synthase: queD (DR92_551).
Step 6: 6-Carboxy-5,6,7,8-tetrahydropterin => 7-Carboxy-7-carbaguanine. 6-Carboxy-5,6,7,8-tetrahydropterin <=> 7-Carboxy-7-carbaguanine + Ammonia (R10002, EC 4.3.99.3). Catalysed by 7-carboxy-7-deazaguanine synthase: queE (DR92_550).
Step 7: 7-Carboxy-7-carbaguanine => 7-Cyano-7-carbaguanine. 2 ATP + Ammonia + 7-Carboxy-7-carbaguanine <=> 2 AMP + 2 Diphosphate + 7-Cyano-7-carbaguanine (R09978, EC 6.3.4.20). Catalysed by 7-cyano-7-deazaguanine synthase: queC (DR92_552).
Step 8: 7-Cyano-7-carbaguanine => 7-Aminomethyl-7-carbaguanine. 7-Aminomethyl-7-carbaguanine + 2 NADP+ <=> 7-Cyano-7-carbaguanine + 2 NADPH + 2 H+ (R07605, EC 1.7.1.13). Catalysed by 7-cyano-7-deazaguanine reductase: queF (DR92_1499).

Molybdenum cofactor biosynthesis, GTP => molybdenum cofactor (module M00880, complete in this genome):
Step 1: GTP => (8S)-3',8-Cyclo-7,8-dihydroguanosine 5'-triphosphate. GTP + S-Adenosyl-L-methionine + Reduced acceptor <=> (8S)-3',8-Cyclo-7,8-dihydroguanosine 5'-triphosphate + 5'-Deoxyadenosine + L-Methionine + Acceptor (R09394, EC 4.1.99.22). Catalysed by GTP 3',8-cyclase: moaA (DR92_1738).
Step 2: (8S)-3',8-Cyclo-7,8-dihydroguanosine 5'-triphosphate => Precursor Z. (8S)-3',8-Cyclo-7,8-dihydroguanosine 5'-triphosphate + H2O <=> Precursor Z + Diphosphate (R11372, EC 4.6.1.17). Catalysed by cyclic pyranopterin monophosphate synthase: moaC (DR92_1539).
Step 3: Precursor Z => Molybdopterin. Precursor Z + 2 Thiocarboxy-[sulfur-carrier protein] <=> Molybdopterin + 2 Sulfur-carrier protein (R09395, EC 2.8.1.12). Catalysed by molybdopterin synthase catalytic subunit: DR92_2069.
Step 4: Molybdopterin => Adenylated molybdopterin. ATP + Molybdopterin <=> Diphosphate + Adenylated molybdopterin (R09726, EC 2.7.7.75). Catalysed by molybdopterin adenylyltransferase: mog (DR92_2963).
Step 5: Adenylated molybdopterin => Molybdoenzyme molybdenum cofactor. Adenylated molybdopterin + Molybdate <=> Molybdoenzyme molybdenum cofactor + AMP + H2O (R09735, EC 2.10.1.1). Catalysed by molybdopterin molybdotransferase: DR92_1538.

Further reactions:
GTP => 2,5-Diamino-6-(5-phospho-D-ribosylamino)pyrimidin-4(3H)-one. GTP + 4 H2O <=> Formate + 2,5-Diamino-6-(5-phospho-D-ribosylamino)pyrimidin-4(3H)-one + 2 Orthophosphate (R00425, EC 3.5.4.25). Catalysed by 3,4-dihydroxy 2-butanone 4-phosphate synthase / GTP cyclohydrolase II: ribB (DR92_2401).
7,8-Dihydroneopterin 3'-triphosphate => 6-Pyruvoyltetrahydropterin. 7,8-Dihydroneopterin 3'-triphosphate <=> 6-Pyruvoyltetrahydropterin + Triphosphate (R04286, EC 4.2.3.12). Catalysed by 6-pyruvoyltetrahydropterin/6-carboxytetrahydropterin synthase: queD.
7,8-Dihydroneopterin => 7,8-Dihydroxanthopterin. 7,8-Dihydroneopterin + Oxygen <=> 7,8-Dihydroxanthopterin + Formate + Glycolaldehyde (R11037, EC 1.13.11.81). Catalysed by 7,8-dihydroneopterin aldolase/epimerase/oxygenase: folB.
7,8-Dihydroneopterin <=> 7,8-Dihydromonapterin (R11073, EC 5.1.99.8). Catalysed by 7,8-dihydroneopterin aldolase/epimerase/oxygenase: folB.
Dihydrofolate <=> Folate. Dihydrofolate + NAD+ <=> Folate + NADH + H+ (R02235, EC 1.5.1.3). Catalysed by dihydrofolate reductase: DR92_1279.
Folate => Tetrahydrofolate. Tetrahydrofolate + 2 NAD+ <=> Folate + 2 NADH + 2 H+ (R00937, EC 1.5.1.3). Catalysed by dihydrofolate reductase: DR92_1279.
Tetrahydrofolate <=> THF-L-glutamate. ATP + Tetrahydrofolate + L-Glutamate <=> ADP + Orthophosphate + THF-L-glutamate (R00942, EC 6.3.2.17). Catalysed by dihydrofolate synthase / folylpolyglutamate synthase: folC.
Folate => Tetrahydrofolate. Tetrahydrofolate + 2 NADP+ <=> Folate + 2 NADPH + 2 H+ (R00940, EC 1.5.1.3). Catalysed by dihydrofolate reductase: DR92_1279.
Dihydrofolate <=> Folate. Dihydrofolate + NADP+ <=> Folate + NADPH + H+ (R02236, EC 1.5.1.3). Catalysed by dihydrofolate reductase: DR92_1279.
4a-Hydroxytetrahydrobiopterin => Dihydrobiopterin. 4a-Hydroxytetrahydrobiopterin <=> Dihydrobiopterin + H2O (R04734, EC 4.2.1.96). Catalysed by 4a-hydroxytetrahydrobiopterin dehydratase: DR92_153.
7,8-Dihydrobiopterin => Tetrahydrobiopterin. Tetrahydrobiopterin + NADP+ <=> 7,8-Dihydrobiopterin + NADPH + H+ (R11765, EC 1.5.1.3). Catalysed by dihydrofolate reductase: DR92_1279.
Molybdoenzyme molybdenum cofactor => Guanylyl molybdenum cofactor. Molybdoenzyme molybdenum cofactor + GTP <=> Guanylyl molybdenum cofactor + Diphosphate (R11581, EC 2.7.7.77). Catalysed by molybdenum cofactor guanylyltransferase: DR92_1740.
Chorismate => 4-Amino-4-deoxychorismate. Chorismate + L-Glutamine <=> 4-Amino-4-deoxychorismate + L-Glutamate (R01716, EC 2.6.1.85). Catalysed by para-aminobenzoate synthetase component I: pabB (DR92_3988).
4-Amino-4-deoxychorismate => 4-Aminobenzoate. 4-Amino-4-deoxychorismate <=> 4-Aminobenzoate + Pyruvate (R05553, EC 4.1.3.38). Catalysed by 4-amino-4-deoxychorismate lyase: DR92_3987.
THF-polyglutamate <=> THF-polyglutamate. ATP + THF-polyglutamate(n) + L-Glutamate <=> ADP + Orthophosphate + THF-polyglutamate(n+1) (R04241, EC 6.3.2.17). Catalysed by dihydrofolate synthase / folylpolyglutamate synthase: folC.

Modules complete in this genome:
Tetrahydrofolate biosynthesis, GTP => THF (M00126)
Molybdenum cofactor biosynthesis, GTP => molybdenum cofactor (M00880)
PreQ1 biosynthesis, GTP => 7-Aminomethyl-7-deazaguanine (M00988)
